Organism: Desulfolithobacter dissulfuricans GF1, genome GCF_025998535.1 (Thermodesulfobacteriota); 8 of 12 orthologous groups of one pathway present.

- RlmE, 23S rRNA U2552 (ribose-2'-O)-methylase RlmE/FtsJ (COG0293; EC 2.1.1.166): GF1_RS10260 (WP_267926458.1, 211 aa)
- RlmH, 23S rRNA pseudoU1915 N3-methylase RlmH (COG1576; EC 2.1.1.177): GF1_RS06985 (WP_267928910.1, 155 aa)
- RlmK, 23S rRNA G2069 N7-methylase RlmK or C1962 C5-methylase RlmI (COG1092; EC 2.1.1.264): GF1_RS01725 (WP_267927903.1, 742 aa)
- RlmL, 23S rRNA G2445 N2-methylase RlmL (COG0116; EC 2.1.1.173): GF1_RS01725 (WP_267927903.1, 742 aa)
- RlmN, 23S rRNA A2503 and tRNA A37 adenine C2-methylase RlmN (COG0820; EC 2.1.1.192): GF1_RS07185 (WP_267928948.1, 350 aa)
- RlhA, 23S rRNA C2501 and tRNA U34 5'-hydroxylation protein RlhA/YrrN/YrrO (COG0826): GF1_RS10790 (WP_267926561.1, 740 aa), GF1_RS14505 (WP_267927267.1, 356 aa), GF1_RS14510 (WP_267927268.1, 421 aa)
- RluA, 23S rRNA- or tRNA-specific pseudouridine synthase RluA (COG0564; EC 5.4.99.28;EC 5.4.99.29): GF1_RS06515 (WP_267928817.1, 330 aa)
- YhaM, 23S rRNA maturation 3'-5' exoribonuclease YhaM (COG3481): GF1_RS00065 (WP_267927591.1, 353 aa)
Not found in this genome: RlmF (COG3129), RlmJ (COG2961), RlmM (COG2933), MrnC (COG1939)

Pathway or system: 23S rRNA modification.
